# Glutathione metabolism - Phocaeicola salanitronis
KEGG pathway bsa00480
Organism: Phocaeicola salanitronis (Prokaryotes > Bacteria > Bacteroidota > Phocaeicola)
Genes are placed on KEGG's reference pathway by orthology. The organism may not use every step.
Class: Metabolism > Metabolism of other amino acids

## Reactions
* Cys-Gly => Glycine + L-Cysteine. Cys-Gly + H2O <=> L-Cysteine + Glycine (R00899, EC 3.4.13.-). Catalysed by dipeptidase D: Bacsa_1369, Bacsa_1630.
* R-S-Cysteinylglycine => S-Substituted L-cysteine + Glycine. R-S-Cysteinylglycine + H2O <=> S-Substituted L-cysteine + Glycine (R04951, EC 3.4.13.-). Catalysed by dipeptidase D: Bacsa_1369, Bacsa_1630.
* NADP+ => NADPH. Isocitrate + NADP+ <=> 2-Oxoglutarate + CO2 + NADPH + H+ (R00267, EC 1.1.1.42). Catalysed by isocitrate dehydrogenase: Bacsa_0108.

## Compounds on the reference map, across all species
NADPH; NADP+; Acetyl-CoA; L-Glutamate; Glycine; Glutathione; Ascorbate; L-Ornithine; L-Cysteine; Glutathione disulfide; Putrescine; L-Amino acid; Spermidine; gamma-L-Glutamyl-L-cysteine; Spermine; RX; Cys-Gly; Cadaverine; 5-Oxoproline; Trypanothione; R-S-Glutathione; Trypanothione disulfide; Bis-gamma-glutamylcystine; (5-L-Glutamyl)-L-amino acid; Dehydroascorbate; S-Substituted L-cysteine; S-Substituted N-acetyl-L-cysteine; R-S-Cysteinylglycine; Glutathionylspermidine; Glutathionylspermine; Bis(glutathionyl)spermine; Bis(glutathionyl)spermine disulfide; Aminopropylcadaverine; Glutathionylaminopropylcadaverine; Homotrypanothione; Homotrypanothione disulfide; Tryparedoxin; Tryparedoxin disulfide

## Related pathways
* Arginine biosynthesis; Alanine, aspartate and glutamate metabolism; Cysteine and methionine metabolism; Taurine and hypotaurine metabolism; Cyanoamino acid metabolism
